L-glutamate degradation via mesaconate pathway in Carboxydothermus islandicus

Class: Amino-acid degradation. Proteins placed by automatic annotation (unreviewed entries).

Sub-pathway: acetate and pyruvate from L-glutamate
Step 1 of 4: methylaspartate mutase (EC 5.4.99.1). Genes: glmE (ciss_22920, A0A1L8D5A4), glmS (ciss_22900, A0A1L8D5K8)
  (2S,3S)-3-methyl-L-aspartate = L-glutamate [RHEA:12857]
Step 2 of 4: methylaspartate ammonia-lyase (EC 4.3.1.2). Genes: ciss_03460 (A0A1L8CZU9), ciss_08360 (A0A1L8D183)
  (2S,3S)-3-methyl-L-aspartate = mesaconate + NH4(+) [RHEA:12829]
